UMP biosynthesis via de novo pathway in Alcaligenes pakistanensis

Class: Pyrimidine metabolism. Proteins placed by automatic annotation (unreviewed entries).

Sub-pathway: (S)-dihydroorotate from bicarbonate
Step 1 of 3: carbamoyl-phosphate synthase (glutamine-hydrolyzing) (EC 6.3.5.5); glutaminase (EC 3.5.1.2). Genes: carA (GCM10010096_15760, A0A8H9M558)
  hydrogencarbonate + L-glutamine + 2 ATP + H2O = carbamoyl phosphate + L-glutamate + 2 ADP + phosphate + 2 H(+) [RHEA:18633]
  L-glutamine + H2O = L-glutamate + NH4(+) [RHEA:15889]
Step 1 of 3: carbamoyl-phosphate synthase (glutamine-hydrolyzing) (EC 6.3.5.5); carbamoyl-phosphate synthase (ammonia) (EC 6.3.4.16). Genes: carB (GCM10010096_15770, A0A8H9M8C5)
  hydrogencarbonate + L-glutamine + 2 ATP + H2O = carbamoyl phosphate + L-glutamate + 2 ADP + phosphate + 2 H(+) [RHEA:18633]
  hydrogencarbonate + NH4(+) + 2 ATP = carbamoyl phosphate + 2 ADP + phosphate + 2 H(+) [RHEA:18029]
Step 2 of 3: aspartate carbamoyltransferase (EC 2.1.3.2). Genes: pyrB (GCM10010096_03300, A0A8H9M6A7)
  carbamoyl phosphate + L-aspartate = N-carbamoyl-L-aspartate + phosphate + H(+) [RHEA:20013]
Step 3 of 3: dihydroorotase (EC 3.5.2.3). Genes: pyrC (GCM10010096_09860, A0A8H9IM64)
  (S)-dihydroorotate + H2O = N-carbamoyl-L-aspartate + H(+) [RHEA:24296]

Sub-pathway: orotate from (S)-dihydroorotate (quinone route)
Step 1 of 1: dihydroorotate dehydrogenase (quinone) (EC 1.3.5.2). Genes: pyrD (GCM10010096_09620, A0A8H9M7S1)
  (S)-dihydroorotate + a quinone = orotate + a quinol [RHEA:30187]

Sub-pathway: UMP from orotate
Step 1 of 2: orotate phosphoribosyltransferase (EC 2.4.2.10). Genes: pyrE (GCM10010096_20710, A0A8H9M5N9)
  orotidine 5'-phosphate + diphosphate = orotate + 5-phospho-alpha-D-ribose 1-diphosphate [RHEA:10380]
Step 2 of 2: orotidine-5'-phosphate decarboxylase (EC 4.1.1.23). Genes: pyrF (GCM10010096_18950, A0A8H9IPY0)
  orotidine 5'-phosphate + H(+) = UMP + CO2 [RHEA:11596]
